Organism: Mus musculus (translated from human by orthology)

Regulation collected from pathway and interaction resources:
1. Atm (Serine-protein kinase ATM) activates [this gene product] [PhosphoSite, REACH, RLIMS-P, SIGNOR, Sparser, iPTMnet; PMID 17560543, 30142986]
2. Tp53 (Cellular tumor antigen p53) inhibits [this gene product] [HPRD, SPIKE, Wang; PMID 11416144, 16713569]
3. Ar (Androgen receptor) regulates transcription of [this gene product] [HTRIdb; PMID 20610535]
4. Id1 (DNA-binding protein inhibitor ID-1) represses transcription of [this gene product] [TRRUST; PMID 21606196]
5. Phosphorylation at Ser202 by Atm [PhosphoSite, REACH, RLIMS-P, SIGNOR, Sparser; PMID 17560543, 30142986]
6. Binding partners, no direction known: Cavin1 [HPRD, Lit-BM-17; PMID 10727401]; Ep300 [BioGRID, HPRD; PMID 21828133, 10899165]

Target: Znf148
Identifier: Q61624
Protein name: Zinc finger protein 148